Organism: Exiguobacterium oxidotolerans. Proteins placed by automatic annotation (unreviewed entries).

Sub-pathway: (S)-malate from fumarate
Step 1 of 1: fumarate hydratase (EC 4.2.1.2). Genes: fumC (EXIGUO9Y_190098, A0A653I745)
  (S)-malate = fumarate + H2O [RHEA:12460]

Sub-pathway: oxaloacetate from (S)-malate (quinone route)
Step 1 of 1: malate dehydrogenase (quinone) (EC 1.1.5.4). Genes: mqo (EXIGUO9Y_230019, A0A653I803)
  (S)-malate + a quinone = a quinol + oxaloacetate [RHEA:46012]

Sub-pathway: isocitrate from oxaloacetate
Step 1 of 2: citrate synthase (unknown stereospecificity) (EC 2.3.3.16); citrate (Si)-synthase (EC 2.3.3.1). Genes: citZ (EXIGUO9Y_270239, A0A653IB06)
  oxaloacetate + acetyl-CoA + H2O = citrate + CoA + H(+) [RHEA:16845]
Step 2 of 2: aconitate hydratase (EC 4.2.1.3). Genes: citB (EXIGUO9Y_360045, A0A653IET8)
  citrate = D-threo-isocitrate [RHEA:10336]

Sub-pathway: succinate from succinyl-CoA (ligase route)
Step 1 of 1: succinate--CoA ligase (ADP-forming) (EC 6.2.1.5); succinate--CoA ligase (GDP-forming) (EC 6.2.1.4). Genes: sucC (EXIGUO9Y_300015, A0A653IE09), sucD (EXIGUO9Y_300016, A0A653IEM2)
  succinate + ATP + CoA = succinyl-CoA + ADP + phosphate [RHEA:17661]
  GTP + succinate + CoA = succinyl-CoA + GDP + phosphate [RHEA:22120]

Pathway: tricarboxylic acid cycle (carbohydrate metabolism) in Exiguobacterium oxidotolerans.
